A KEGG organism pathway
Organism: Nocardia nova (Prokaryotes > Bacteria > Actinomycetota > Nocardia)
Genes are placed on KEGG's reference pathway by orthology. The organism may not use every step.

## Reactions
* Malonyl-CoA => 3,5,7,9,11,13,15-Heptaoxo-hexadecanoyl-[acp]. 8 Malonyl-CoA + Acyl-carrier protein <=> 3,5,7,9,11,13,15-Heptaoxo-hexadecanoyl-[acp] + 8 CO2 + 8 CoA (R09258, EC 2.3.1.-). Catalysed by minimal PKS ketosynthase (KS/KS alpha): NONO_c10810; minimal PKS chain-length factor (CLF/KS beta): NONO_c10800; minimal PKS acyl carrier protein: NONO_c10790.
* 3,5,7,9,11,13,15-Heptaoxo-hexadecanoyl-[acp] <=> 7,9,12-Octaketide intermediate 1 (R09259). Catalysed by minimal PKS ketosynthase (KS/KS alpha): NONO_c10810; minimal PKS chain-length factor (CLF/KS beta): NONO_c10800; minimal PKS acyl carrier protein: NONO_c10790.
* 7,9,12-Octaketide intermediate 1 => 7,9,12-Octaketide intermediate 2. 7,9,12-Octaketide intermediate 1 + NADPH + H+ <=> 7,9,12-Octaketide intermediate 2 + NADP+ (R09262, EC 1.1.1.-). Catalysed by ketoreductase: NONO_c10780.
* 7,9,12-Octaketide intermediate 2 => 7,9,12-Octaketide intermediate 3. 7,9,12-Octaketide intermediate 2 <=> 7,9,12-Octaketide intermediate 3 + 2 H2O (R09265, EC 4.2.1.-). Catalysed by aromatase: NONO_c10770.
* Malonamoyl-[acyl-carrier protein] + Malonyl-CoA => 18-Carbamoyl-3,5,7,9,11,13,15,17-octaoxooctadecanoyl-[acp]. Malonamoyl-[acyl-carrier protein] + 8 Malonyl-CoA <=> 18-Carbamoyl-3,5,7,9,11,13,15,17-octaoxooctadecanoyl-[acp] + 8 CO2 + 8 CoA (R11516, EC 2.3.1.260). Catalysed by minimal PKS ketosynthase (KS/KS alpha): NONO_c10810; minimal PKS chain-length factor (CLF/KS beta): NONO_c10800; minimal PKS acyl carrier protein: NONO_c10790.
* 18-Carbamoyl-3,5,7,9,11,13,15,17-octaoxooctadecanoyl-[acp] => C-9 Reduced nonaketamide. 18-Carbamoyl-3,5,7,9,11,13,15,17-octaoxooctadecanoyl-[acp] + NADPH + H+ <=> C-9 Reduced nonaketamide + NADP+ (R06642, EC 1.1.1.-). Catalysed by ketoreductase: NONO_c10780.
* Malonyl-CoA => 3,5,7,9,11,13,15,17,19-Nonaoxo-eicosanoyl-[acp]. 10 Malonyl-CoA + Acyl-carrier protein <=> 3,5,7,9,11,13,15,17,19-Nonaoxo-eicosanoyl-[acp] + 10 CO2 + 10 CoA (R06643, EC 2.3.1.235, 2.3.1.-). Catalysed by minimal PKS ketosynthase (KS/KS alpha): NONO_c10810; minimal PKS chain-length factor (CLF/KS beta): NONO_c10800; minimal PKS acyl carrier protein: NONO_c10790.
* 7,9,12-Decaketide intermediate 1 => 7,9,12-Decaketide intermediate 2. 7,9,12-Decaketide intermediate 1 + NADPH + H+ <=> 7,9,12-Decaketide intermediate 2 + NADP+ (R09263, EC 1.1.1.-). Catalysed by ketoreductase: NONO_c10780.
* Acetyl-CoA + Malonyl-CoA => 3,5,7,9,11,13,15-Heptaoxo-hexadecanoyl-[acp]. Acetyl-CoA + 7 Malonyl-CoA + Acyl-carrier protein <=> 3,5,7,9,11,13,15-Heptaoxo-hexadecanoyl-[acp] + 7 CO2 + 7 CoA (R06635, EC 2.3.1.-). Catalysed by minimal PKS ketosynthase (KS/KS alpha): NONO_c10810; minimal PKS chain-length factor (CLF/KS beta): NONO_c10800; minimal PKS acyl carrier protein: NONO_c10790.
* Butanoyl-CoA + Malonyl-CoA => 3,5,7,9,11,13,15-Heptaoxo-octadecanoyl-[acp]. Butanoyl-CoA + 7 Malonyl-CoA + Acyl-carrier protein <=> 3,5,7,9,11,13,15-Heptaoxo-octadecanoyl-[acp] + 7 CO2 + 7 CoA (R06637, EC 2.3.1.-). Catalysed by minimal PKS ketosynthase (KS/KS alpha): NONO_c10810; minimal PKS chain-length factor (CLF/KS beta): NONO_c10800; minimal PKS acyl carrier protein: NONO_c10790.
* Malonyl-CoA + Propanoyl-CoA => 3,5,7,9,11,13,15,17,19-Nonaoxo-henicosanoyl-[acp]. Propanoyl-CoA + 9 Malonyl-CoA + Acyl-carrier protein <=> 3,5,7,9,11,13,15,17,19-Nonaoxo-henicosanoyl-[acp] + 9 CO2 + 9 CoA (R06644, EC 2.3.1.-). Catalysed by minimal PKS ketosynthase (KS/KS alpha): NONO_c10810; minimal PKS chain-length factor (CLF/KS beta): NONO_c10800; minimal PKS acyl carrier protein: NONO_c10790.
* Links 7,9,12-Decaketide intermediate 4 and 7,9,12-Decaketide intermediate 5. 7,9,12-Decaketide intermediate 4 + NADPH + H+ <=> 7,9,12-Decaketide intermediate 5 + NADP+ (R09264, EC 1.1.1.-). Catalysed by ketoreductase: NONO_c10780.
* Butanoyl-CoA + Malonyl-CoA => 3,5,7,9,11,13,15,17,19-Nonaoxo-docosanoyl-[acp]. Butanoyl-CoA + 9 Malonyl-CoA + Acyl-carrier protein <=> 3,5,7,9,11,13,15,17,19-Nonaoxo-docosanoyl-[acp] + 9 CO2 + 9 CoA (R06645, EC 2.3.1.-). Catalysed by minimal PKS ketosynthase (KS/KS alpha): NONO_c10810; minimal PKS chain-length factor (CLF/KS beta): NONO_c10800; minimal PKS acyl carrier protein: NONO_c10790.

## Compounds on the reference map, across all species
Acetyl-CoA; Malonyl-CoA; Propanoyl-CoA; Butanoyl-CoA; 3,5,7,9,11,13,15-Heptaoxo-hexadecanoyl-[acp]; 3,5,7,9,11,13,15-Heptaoxo-octadecanoyl-[acp]; 3,5,7,9,11,13,15,17,19-Nonaoxo-eicosanoyl-[acp]; 3,5,7,9,11,13,15,17,19-Nonaoxo-henicosanoyl-[acp]; 3,5,7,9,11,13,15,17,19-Nonaoxo-docosanoyl-[acp]; 18-Carbamoyl-3,5,7,9,11,13,15,17-octaoxooctadecanoyl-[acp]; C-9 Reduced nonaketamide; Nonaketamide monocyclic intermediate; 7,9,12-Octaketide intermediate 1; 7,9,12-Octaketide intermediate 2; 7,9,12-Octaketide intermediate 3; 7,9,12-Decaketide intermediate 1; 7,9,12-Decaketide intermediate 2; 7,9,12-Decaketide intermediate 3; 7,9,12-Decaketide intermediate 4; 7,9,12-Decaketide intermediate 5; 7,9,12-Decaketide intermediate 6; 7,12-Decaketide intermediate 1; 9,14-Decaketide intermediate 1; Malonamoyl-[acyl-carrier protein]

This pathway is Biosynthesis of type II polyketide backbone - Nocardia nova.
KEGG pathway nno01056
Class: Metabolism > Metabolism of terpenoids and polyketides

## Modules complete in this genome
* Type II polyketide backbone biosynthesis, acyl-CoA + malonyl-CoA => polyketide (M00778)

## Related pathways
* Tetracycline biosynthesis; Valine, leucine and isoleucine degradation; Pyruvate metabolism; Butanoate metabolism; Biosynthesis of type II polyketide products
